# Polyketide sugar unit biosynthesis - Hahella chejuensis
KEGG pathway hch00523
Organism: Hahella chejuensis (Prokaryotes > Bacteria > other Gammaproteobacteria > Hahella)
Projected from a reference pathway through KEGG orthologs, so not all of it need apply to this organism.
Class: Metabolism > Metabolism of terpenoids and polyketides

[dTDP-L-Rha biosynthesis, Glc-1P => dTDP-L-Rha (module M00793, complete in this genome)]
1) D-Glucose 1-phosphate => dTDP-glucose. dTTP + D-Glucose 1-phosphate <=> Diphosphate + dTDP-glucose (R02328, EC 2.7.7.24). Catalysed by glucose-1-phosphate thymidylyltransferase: rfbA (HCH_02408).
2) dTDP-glucose => dTDP-4-oxo-6-deoxy-D-glucose. dTDP-glucose <=> dTDP-4-oxo-6-deoxy-D-glucose + H2O (R06513, EC 4.2.1.46). Catalysed by dTDP-glucose 4,6-dehydratase: rfbB (HCH_02406).
3) dTDP-4-oxo-6-deoxy-D-glucose <=> dTDP-4-dehydro-beta-L-rhamnose (R06514, EC 5.1.3.13). Catalysed by dTDP-4-dehydrorhamnose 3,5-epimerase: rfbC (HCH_02409).
4) dTDP-4-dehydro-beta-L-rhamnose => dTDP-L-rhamnose. dTDP-L-rhamnose + NADP+ <=> dTDP-4-dehydro-beta-L-rhamnose + NADPH + H+ (R02777, EC 1.1.1.133). Catalysed by dTDP-4-dehydrorhamnose reductase: rfbD (HCH_02410), HCH_01716, HCH_00259.

[Modules complete in this genome]
- dTDP-L-Rha biosynthesis, Glc-1P => dTDP-L-Rha (M00793)
